# Folate biosynthesis - Rhodothermus marinus DSM 4252
KEGG pathway rmr00790
Organism: Rhodothermus marinus DSM 4252 (Prokaryotes > Bacteria > Rhodothermota > Rhodothermus)
Projected from a reference pathway through KEGG orthologs, so not all of it need apply to this organism.
Class: Metabolism > Metabolism of cofactors and vitamins

Tetrahydrofolate biosynthesis, GTP => THF (module M00126, complete in this genome)
1. GTP => Formamidopyrimidine nucleoside triphosphate. GTP + H2O <=> Formamidopyrimidine nucleoside triphosphate (R00428, EC 3.5.4.16). Catalysed by GTP cyclohydrolase IA: Rmar_0193.
2. Formamidopyrimidine nucleoside triphosphate => 2,5-Diaminopyrimidine nucleoside triphosphate. Formamidopyrimidine nucleoside triphosphate + H2O <=> 2,5-Diaminopyrimidine nucleoside triphosphate + Formate (R05046, EC 3.5.4.16). Catalysed by GTP cyclohydrolase IA: Rmar_0193.
3. 2,5-Diaminopyrimidine nucleoside triphosphate <=> 2,5-Diamino-6-(5'-triphosphoryl-3',4'-trihydroxy-2'-oxopentyl)-amino-4-oxopyrimidine (R05048, EC 3.5.4.16). Catalysed by GTP cyclohydrolase IA: Rmar_0193.
4. 2,5-Diamino-6-(5'-triphosphoryl-3',4'-trihydroxy-2'-oxopentyl)-amino-4-oxopyrimidine => 7,8-Dihydroneopterin 3'-triphosphate. 7,8-Dihydroneopterin 3'-triphosphate + H2O <=> 2,5-Diamino-6-(5'-triphosphoryl-3',4'-trihydroxy-2'-oxopentyl)-amino-4-oxopyrimidine (R04639, EC 3.5.4.16). Catalysed by GTP cyclohydrolase IA: Rmar_0193.
5. 7,8-Dihydroneopterin 3'-triphosphate => Dihydroneopterin phosphate. 7,8-Dihydroneopterin 3'-triphosphate + H2O <=> Dihydroneopterin phosphate + Diphosphate (R04638, EC 3.6.1.67). Catalysed by dihydroneopterin triphosphate diphosphatase: Rmar_0412.
6. Dihydroneopterin phosphate => 7,8-Dihydroneopterin. Reaction R04621. No gene is listed for this step.
  Alternative to steps 5-6: 7,8-Dihydroneopterin 3'-triphosphate => 7,8-Dihydroneopterin. 7,8-Dihydroneopterin 3'-triphosphate + 3 H2O <=> 7,8-Dihydroneopterin + 3 Orthophosphate (R04620, EC 3.1.3.1). Catalysed by alkaline phosphatase: Rmar_1241, Rmar_0524; alkaline phosphatase D: Rmar_1400.
7. 7,8-Dihydroneopterin => 6-(Hydroxymethyl)-7,8-dihydropterin. 7,8-Dihydroneopterin <=> Glycolaldehyde + 6-(Hydroxymethyl)-7,8-dihydropterin (R03504, EC 4.1.2.25). Catalysed by 7,8-dihydroneopterin aldolase/epimerase/oxygenase: Rmar_1513.
8. 6-(Hydroxymethyl)-7,8-dihydropterin => 6-Hydroxymethyl-7,8-dihydropterin diphosphate. ATP + 6-(Hydroxymethyl)-7,8-dihydropterin <=> AMP + 6-Hydroxymethyl-7,8-dihydropterin diphosphate (R03503, EC 2.7.6.3). Catalysed by 2-amino-4-hydroxy-6-hydroxymethyldihydropteridine diphosphokinase: Rmar_2006.
9. From the product of step 7: 6-(Hydroxymethyl)-7,8-dihydropterin => Dihydropteroate. 6-(Hydroxymethyl)-7,8-dihydropterin + 4-Aminobenzoate <=> Dihydropteroate + H2O (R03066, EC 2.5.1.15). Catalysed by dihydropteroate synthase: Rmar_0145.
10. From the product of step 8: 6-Hydroxymethyl-7,8-dihydropterin diphosphate => Dihydropteroate. 6-Hydroxymethyl-7,8-dihydropterin diphosphate + 4-Aminobenzoate <=> Diphosphate + Dihydropteroate (R03067, EC 2.5.1.15). Catalysed by dihydropteroate synthase: Rmar_0145.
11. Dihydropteroate => Dihydrofolate. ATP + Dihydropteroate + L-Glutamate <=> ADP + Orthophosphate + Dihydrofolate (R02237, EC 6.3.2.12, 6.3.2.17). Catalysed by dihydrofolate synthase / folylpolyglutamate synthase: Rmar_2308.
12. Dihydrofolate <=> Tetrahydrofolate. Tetrahydrofolate + NAD+ <=> Dihydrofolate + NADH + H+ (R00936, EC 1.5.1.3). Catalysed by dihydrofolate reductase: Rmar_0341. Alternatively: Tetrahydrofolate + NADP+ <=> Dihydrofolate + NADPH + H+ (R00939, EC 1.5.1.3). Catalysed by dihydrofolate reductase: Rmar_0341.

PreQ1 biosynthesis, GTP => 7-Aminomethyl-7-deazaguanine (module M00988, complete in this genome)
1. GTP => Formamidopyrimidine nucleoside triphosphate. Reaction R00428 (Rmar_0193), as in step 1 of module M00126.
2. Formamidopyrimidine nucleoside triphosphate => 2,5-Diaminopyrimidine nucleoside triphosphate. Reaction R05046 (Rmar_0193), as in step 2 of module M00126.
3. 2,5-Diaminopyrimidine nucleoside triphosphate => 2,5-Diamino-6-(5'-triphosphoryl-3',4'-trihydroxy-2'-oxopentyl)-amino-4-oxopyrimidine. Reaction R05048 (Rmar_0193), as in step 3 of module M00126.
4. 2,5-Diamino-6-(5'-triphosphoryl-3',4'-trihydroxy-2'-oxopentyl)-amino-4-oxopyrimidine => 7,8-Dihydroneopterin 3'-triphosphate. Reaction R04639 (Rmar_0193), as in step 4 of module M00126.
5. 7,8-Dihydroneopterin 3'-triphosphate => 6-Carboxy-5,6,7,8-tetrahydropterin. 7,8-Dihydroneopterin 3'-triphosphate + H2O <=> 6-Carboxy-5,6,7,8-tetrahydropterin + Acetaldehyde + Triphosphate (R09959, EC 4.1.2.50). Catalysed by 6-pyruvoyltetrahydropterin/6-carboxytetrahydropterin synthase: Rmar_0192, Rmar_0320.
6. 6-Carboxy-5,6,7,8-tetrahydropterin => 7-Carboxy-7-carbaguanine. 6-Carboxy-5,6,7,8-tetrahydropterin <=> 7-Carboxy-7-carbaguanine + Ammonia (R10002, EC 4.3.99.3). Catalysed by 7-carboxy-7-deazaguanine synthase: Rmar_0318.
7. 7-Carboxy-7-carbaguanine => 7-Cyano-7-carbaguanine. 2 ATP + Ammonia + 7-Carboxy-7-carbaguanine <=> 2 AMP + 2 Diphosphate + 7-Cyano-7-carbaguanine (R09978, EC 6.3.4.20). Catalysed by 7-cyano-7-deazaguanine synthase: Rmar_0319.
8. 7-Cyano-7-carbaguanine => 7-Aminomethyl-7-carbaguanine. 7-Aminomethyl-7-carbaguanine + 2 NADP+ <=> 7-Cyano-7-carbaguanine + 2 NADPH + 2 H+ (R07605, EC 1.7.1.13). Catalysed by 7-cyano-7-deazaguanine reductase: Rmar_0321.

Molybdenum cofactor biosynthesis, GTP => molybdenum cofactor (module M00880, complete in this genome)
1. GTP => (8S)-3',8-Cyclo-7,8-dihydroguanosine 5'-triphosphate. GTP + S-Adenosyl-L-methionine + Reduced acceptor <=> (8S)-3',8-Cyclo-7,8-dihydroguanosine 5'-triphosphate + 5'-Deoxyadenosine + L-Methionine + Acceptor (R09394, EC 4.1.99.22). Catalysed by GTP 3',8-cyclase: Rmar_2214.
2. (8S)-3',8-Cyclo-7,8-dihydroguanosine 5'-triphosphate => Precursor Z. (8S)-3',8-Cyclo-7,8-dihydroguanosine 5'-triphosphate + H2O <=> Precursor Z + Diphosphate (R11372, EC 4.6.1.17). Catalysed by cyclic pyranopterin monophosphate synthase: Rmar_2365.
3. Precursor Z => Molybdopterin. Precursor Z + 2 Thiocarboxy-[sulfur-carrier protein] <=> Molybdopterin + 2 Sulfur-carrier protein (R09395, EC 2.8.1.12). Catalysed by molybdopterin synthase catalytic subunit: Rmar_1336.
4. Molybdopterin => Adenylated molybdopterin. ATP + Molybdopterin <=> Diphosphate + Adenylated molybdopterin (R09726, EC 2.7.7.75). Catalysed by molybdopterin adenylyltransferase: Rmar_0808.
5. Adenylated molybdopterin => Molybdoenzyme molybdenum cofactor. Adenylated molybdopterin + Molybdate <=> Molybdoenzyme molybdenum cofactor + AMP + H2O (R09735, EC 2.10.1.1). Catalysed by molybdopterin molybdotransferase: Rmar_0034.

Further reactions
  GTP => 2,5-Diamino-6-(5-phospho-D-ribosylamino)pyrimidin-4(3H)-one. GTP + 4 H2O <=> Formate + 2,5-Diamino-6-(5-phospho-D-ribosylamino)pyrimidin-4(3H)-one + 2 Orthophosphate (R00425, EC 3.5.4.25). Catalysed by 3,4-dihydroxy 2-butanone 4-phosphate synthase / GTP cyclohydrolase II: Rmar_2056.
  7,8-Dihydroneopterin 3'-triphosphate => 6-Pyruvoyltetrahydropterin. 7,8-Dihydroneopterin 3'-triphosphate <=> 6-Pyruvoyltetrahydropterin + Triphosphate (R04286, EC 4.2.3.12). Catalysed by 6-pyruvoyltetrahydropterin/6-carboxytetrahydropterin synthase: Rmar_0192, Rmar_0320.
  7,8-Dihydroneopterin => 7,8-Dihydroxanthopterin. 7,8-Dihydroneopterin + Oxygen <=> 7,8-Dihydroxanthopterin + Formate + Glycolaldehyde (R11037, EC 1.13.11.81). Catalysed by 7,8-dihydroneopterin aldolase/epimerase/oxygenase: Rmar_1513.
  7,8-Dihydroneopterin <=> 7,8-Dihydromonapterin (R11073, EC 5.1.99.8). Catalysed by 7,8-dihydroneopterin aldolase/epimerase/oxygenase: Rmar_1513.
  Dihydrofolate <=> Folate. Dihydrofolate + NAD+ <=> Folate + NADH + H+ (R02235, EC 1.5.1.3). Catalysed by dihydrofolate reductase: Rmar_0341.
  Folate => Tetrahydrofolate. Tetrahydrofolate + 2 NAD+ <=> Folate + 2 NADH + 2 H+ (R00937, EC 1.5.1.3). Catalysed by dihydrofolate reductase: Rmar_0341.
  Tetrahydrofolate <=> THF-L-glutamate. ATP + Tetrahydrofolate + L-Glutamate <=> ADP + Orthophosphate + THF-L-glutamate (R00942, EC 6.3.2.17). Catalysed by dihydrofolate synthase / folylpolyglutamate synthase: Rmar_2308.
  Folate => Tetrahydrofolate. Tetrahydrofolate + 2 NADP+ <=> Folate + 2 NADPH + 2 H+ (R00940, EC 1.5.1.3). Catalysed by dihydrofolate reductase: Rmar_0341.
  Dihydrofolate <=> Folate. Dihydrofolate + NADP+ <=> Folate + NADPH + H+ (R02236, EC 1.5.1.3). Catalysed by dihydrofolate reductase: Rmar_0341.
  4a-Hydroxytetrahydrobiopterin => Dihydrobiopterin. 4a-Hydroxytetrahydrobiopterin <=> Dihydrobiopterin + H2O (R04734, EC 4.2.1.96). Catalysed by 4a-hydroxytetrahydrobiopterin dehydratase: Rmar_1250.
  7,8-Dihydrobiopterin => Tetrahydrobiopterin. Tetrahydrobiopterin + NADP+ <=> 7,8-Dihydrobiopterin + NADPH + H+ (R11765, EC 1.5.1.3). Catalysed by dihydrofolate reductase: Rmar_0341.
  Molybdoenzyme molybdenum cofactor => Guanylyl molybdenum cofactor. Molybdoenzyme molybdenum cofactor + GTP <=> Guanylyl molybdenum cofactor + Diphosphate (R11581, EC 2.7.7.77). Catalysed by molybdenum cofactor guanylyltransferase: Rmar_2474.
  Molybdoenzyme molybdenum cofactor => Cytidylyl molybdenum cofactor. Molybdoenzyme molybdenum cofactor + CTP <=> Cytidylyl molybdenum cofactor + Diphosphate (R11582, EC 2.7.7.76). Catalysed by molybdenum cofactor cytidylyltransferase: Rmar_2771.
  Chorismate => 4-Amino-4-deoxychorismate. Chorismate + L-Glutamine <=> 4-Amino-4-deoxychorismate + L-Glutamate (R01716, EC 2.6.1.85). Catalysed by para-aminobenzoate synthetase / 4-amino-4-deoxychorismate lyase: Rmar_2114.
  4-Amino-4-deoxychorismate => 4-Aminobenzoate. 4-Amino-4-deoxychorismate <=> 4-Aminobenzoate + Pyruvate (R05553, EC 4.1.3.38). Catalysed by para-aminobenzoate synthetase / 4-amino-4-deoxychorismate lyase: Rmar_2114.
  THF-polyglutamate <=> THF-polyglutamate. ATP + THF-polyglutamate(n) + L-Glutamate <=> ADP + Orthophosphate + THF-polyglutamate(n+1) (R04241, EC 6.3.2.17). Catalysed by dihydrofolate synthase / folylpolyglutamate synthase: Rmar_2308.

Compounds on the reference map, across all species
GTP; Tetrahydrofolate; 5-Phospho-alpha-D-ribose 1-diphosphate; 4-Hydroxybenzoate; Chorismate; Glycolaldehyde; Dihydrobiopterin; Tetrahydrobiopterin; Dihydrofolate; Folate; 4-Aminobenzoate; Sepiapterin; Dihydropteroate; 5,6,7,8-Tetrahydromethanopterin; 6-(Hydroxymethyl)-7,8-dihydropterin; 2,5-Diamino-6-(5-phospho-D-ribosylamino)pyrimidin-4(3H)-one; Pyrimidodiazepine; 7,8-Dihydrobiopterin; THF-polyglutamate; 6-Pyruvoyltetrahydropterin; 6-Lactoyl-5,6,7,8-tetrahydropterin; 6-Hydroxymethyl-7,8-dihydropterin diphosphate; 7,8-Dihydroneopterin; 7,8-Dihydroneopterin 3'-triphosphate; Formamidopyrimidine nucleoside triphosphate; 2,5-Diaminopyrimidine nucleoside triphosphate; Molybdopterin; Dihydroneopterin phosphate; Neopterin; 7,8-Dihydromethanopterin; 2,5-Diamino-6-(5'-triphosphoryl-3',4'-trihydroxy-2'-oxopentyl)-amino-4-oxopyrimidine; Biopterin; THF-L-glutamate; 4-Amino-4-deoxychorismate; 4a-Hydroxytetrahydrobiopterin; 7-Cyano-7-carbaguanine; 7-Aminomethyl-7-carbaguanine; Molybdoenzyme molybdenum cofactor; Precursor Z; Tetrahydrosarcinapterin; Adenylated molybdopterin; Guanylyl molybdenum cofactor; 6-Carboxy-5,6,7,8-tetrahydropterin; 7-Carboxy-7-carbaguanine; L-threo-Tetrahydrobiopterin; 4-(beta-D-Ribofuranosyl)aniline 5'-phosphate; N-[(7,8-Dihydropterin-6-yl)methyl]-4-(beta-D-ribofuranosyl)aniline 5'-phosphate; 7,8-Dihydroneopterin 2'-phosphate; 7,8-Dihydroneopterin 2',3'-cyclic phosphate; 5,6,7,8-Tetrahydromonapterin; 7,8-Dihydromonapterin; 7,8-Dihydroxanthopterin; 7,8-Dihydromonapterin 3'-triphosphate; 4-(beta-D-Ribofuranosyl)phenol 5'-phosphate; (8S)-3',8-Cyclo-7,8-dihydroguanosine 5'-triphosphate; Cytidylyl molybdenum cofactor; Thio-molybdenum cofactor; 6-(1'-Hydroxy-2'-oxopropyl)-tetrahydropterin

Modules complete in this genome
  Tetrahydrofolate biosynthesis, GTP => THF (M00126)
  Molybdenum cofactor biosynthesis, GTP => molybdenum cofactor (M00880)
  PreQ1 biosynthesis, GTP => 7-Aminomethyl-7-deazaguanine (M00988)

Related pathways
  Purine metabolism; Benzoate degradation; Phenylalanine, tyrosine and tryptophan biosynthesis; One carbon pool by folate; Methane metabolism
